Pathway: Thiamine metabolism - Liolophura japonica (common chiton)
KEGG pathway ljp00730
Organism: Liolophura japonica (common chiton) (Eukaryotes > Animals > other Protostomes > Mollusks)
Derived from the reference map by orthology, which does not show that the pathway is active here.
Only part of this genome's gene assignments is listed here.
Class: Metabolism > Metabolism of cofactors and vitamins

Reactions
- Thiamin monophosphate => Thiamine. Thiamin monophosphate + H2O <=> Thiamine + Orthophosphate (R02135, EC 3.1.3.1). Catalysed by alkaline phosphatase: 135465388, 135475193, 135475802, 135477686.
- Thiamine => Thiamin diphosphate. ATP + Thiamine <=> AMP + Thiamin diphosphate (R00619, EC 2.7.6.2). Catalysed by thiamine pyrophosphokinase: 135461304.
- Thiamin diphosphate => Thiamin monophosphate. Thiamin diphosphate + H2O <=> Thiamin monophosphate + Orthophosphate (R00615, EC 3.6.1.15). Catalysed by nucleoside-triphosphatase: 135468823.
- Thiamin diphosphate => Thiamin triphosphate. Thiamin diphosphate + ADP <=> Thiamin triphosphate + AMP (R11319, EC 2.7.4.3). Catalysed by adenylate kinase: 135463316, 135463810, 135467876, 135480460, 135480912.
- [Enzyme]-cysteine + L-Cysteine => [Enzyme]-S-sulfanylcysteine. [Enzyme]-cysteine + L-Cysteine <=> [Enzyme]-S-sulfanylcysteine + L-Alanine (R07460, EC 2.8.1.7). Catalysed by cysteine desulfurase: 135465571.
